Organism: Adhaeretor mobilis HG15A2, genome GCF_007741515.1 (Planctomycetota); 10 of 11 orthologous groups of one pathway present.

- IlvB, Acetolactate synthase large subunit (COG0028; EC 2.2.1.6): HG15A2_RS03415 (WP_145057856.1, 589 aa), HG15A2_RS23595 (WP_145063839.1, 552 aa)
- IlvH, Acetolactate synthase small subunit (COG0440; EC 2.2.1.6): HG15A2_RS00150 (WP_145056655.1, 166 aa)
- IlvC, Ketol-acid reductoisomerase (COG0059; EC 1.1.1.86): HG15A2_RS00145 (WP_261342178.1, 337 aa)
- IlvD, Dihydroxyacid dehydratase (COG0129; EC 4.2.1.9): HG15A2_RS19080 (WP_145062324.1, 560 aa)
- LeuA, Isopropylmalate synthase (COG0119; EC 2.3.3.13): HG15A2_RS05140 (WP_145058485.1, 527 aa), HG15A2_RS06775 (WP_145059076.1, 522 aa)
- LeuC, 3-isopropylmalate dehydratase large subunit (COG0065; EC 4.2.1.33): HG15A2_RS14765 (WP_145060957.1, 469 aa)
- LeuD, 3-isopropylmalate dehydratase small subunit (COG0066; EC 4.2.1.33): HG15A2_RS14760 (WP_145060956.1, 195 aa)
- IlvE, Branched-chain amino acid aminotransferase (COG0115; EC 2.6.1.42): HG15A2_RS06610 (WP_145059026.1, 298 aa), HG15A2_RS06655 (WP_145059037.1, 285 aa)
- AspB, Alanine aminotransferase (COG0436; EC 2.6.1.2): HG15A2_RS00540 (WP_145056796.1, 411 aa), HG15A2_RS05290 (WP_246117888.1, 409 aa), HG15A2_RS18560 (WP_145062152.1, 371 aa)
- TyrB, Aromatic amino acid transferase (COG1448; EC 2.6.1.57): HG15A2_RS21225 (WP_145063096.1, 400 aa)
Not found in this genome: IlvA (COG1171)

Pathway or system: Isoleucine, leucine, valine biosynthesis.
